Organism: Marinomonas algicola SM1966, genome GCF_014805825.1 (Gammaproteobacteria); 11 of 11 orthologous groups of one pathway present.

- MurA, UDP-N-acetylglucosamine enolpyruvyl transferase (COG0766; EC 2.5.1.7): IEZ33_RS07575 (WP_191603074.1, 420 aa)
  phosphoenolpyruvate + UDP-N-acetyl-alpha-D-glucosamine = UDP-N-acetyl-3-O-(1-carboxyvinyl)-alpha-D-glucosamine + phosphate
- MurB, UDP-N-acetylmuramate dehydrogenase (COG0812; 1.3.1.98): IEZ33_RS11220 (WP_191600158.1, 337 aa)
  UDP-N-acetyl-alpha-D-muramate + NADP(+) = UDP-N-acetyl-3-O-(1-carboxyvinyl)-alpha-D-glucosamine + NADPH + H(+)
- MurC, UDP-N-acetylmuramate-alanine ligase (COG0773; EC 6.3.2.8): IEZ33_RS07870 (WP_191603129.1, 473 aa)
  UDP-N-acetyl-alpha-D-muramate + L-alanine + ATP = UDP-N-acetyl-alpha-D-muramoyl-L-alanine + ADP + phosphate + H(+)
- MurD, UDP-N-acetylmuramoylalanine-D-glutamate ligase (COG0771; EC 6.3.2.9): IEZ33_RS07855 (WP_191603126.1, 448 aa)
  UDP-N-acetyl-alpha-D-muramoyl-L-alanine + D-glutamate + ATP = UDP-N-acetyl-alpha-D-muramoyl-L-alanyl-D-glutamate + ADP + phosphate + H(+)
- MurE, UDP-N-acetylmuramyl tripeptide synthase (COG0769; EC 6.3.2.13): IEZ33_RS07840 (WP_191603123.1, 494 aa)
  UDP-N-acetyl-alpha-D-muramoyl-L-alanyl-D-glutamate + meso-2,6-diaminopimelate + ATP = UDP-N-acetyl-alpha-D-muramoyl-L-alanyl-gamma-D-glutamyl-meso-2,6-diaminopimelate + ADP + phosphate + H(+)
- MurF, UDP-N-acetylmuramyl pentapeptide synthase (COG0770; EC 6.3.2.10): IEZ33_RS07845 (WP_191603124.1, 449 aa)
  UDP-N-acetyl-alpha-D-muramoyl-L-alanyl-gamma-D-glutamyl-L-lysine + D-alanyl-D-alanine + ATP = UDP-N-acetyl-alpha-D-muramoyl-L-alanyl-gamma-D-glutamyl-L-lysyl-D-alanyl-D-alanine + ADP + phosphate + H(+)
- Rfe, UDP-N-acetylmuramyl pentapeptide phosphotransferase/UDP-N-acetylglucosamine-1-phosphate transferase (COG0472; EC 2.7.8.13): IEZ33_RS07850 (WP_191603125.1, 360 aa)
  UDP-N-acetyl-alpha-D-muramoyl-L-alanyl-gamma-D-glutamyl-L-lysyl-D-alanyl-D-alanine + di-trans,octa-cis-undecaprenyl phosphate = Mur2Ac(oyl-L-Ala-gamma-D-Glu-L-Lys-D-Ala-D-Ala)-di-trans,octa-cis-undecaprenyl diphosphate + UMP
- MurG, UDP-N-acetylglucosamine:LPS N-acetylglucosamine transferase (COG0707; EC 2.4.1.227): IEZ33_RS07865 (WP_191603128.1, 359 aa)
  Mur2Ac(oyl-L-Ala-gamma-D-Glu-L-Lys-D-Ala-D-Ala)-di-trans,octa-cis-undecaprenyl diphosphate + UDP-N-acetyl-alpha-D-glucosamine = beta-D-GlcNAc-(1->4)-Mur2Ac(oyl-L-Ala-gamma-D-Glu-L-Lys-D-Ala-D-Ala)-di-trans,octa-cis-undecaprenyl diphosphate + UDP + H(+)
- MurI, Glutamate racemase (COG0796; EC 5.1.1.3): IEZ33_RS06780 (WP_191602933.1, 278 aa)
  L-glutamate = D-glutamate
- DdlA, D-alanine-D-alanine ligase (COG1181; EC 6.3.2.4): IEZ33_RS07875 (WP_191603578.1, 317 aa)
  2 D-alanine + ATP = D-alanyl-D-alanine + ADP + phosphate + H(+)
- Alr, Alanine racemase (COG0787; EC 5.1.1.1): IEZ33_RS17530 (WP_191601290.1, 358 aa)
  L-alanine = D-alanine

Pathway or system: Mureine biosynthesis.
